Monobactam biosynthesis - Mangrovibacter phragmitis
KEGG pathway mphg00261
Organism: Mangrovibacter phragmitis (Prokaryotes > Bacteria > Enterobacteria > Mangrovibacter)
The steps and any description are KEGG's general ones. This genome's genes are matched to them by orthology.
Class: Metabolism > Biosynthesis of other secondary metabolites

Reactions
* L-Aspartate => 4-Phospho-L-aspartate. ATP + L-Aspartate <=> ADP + 4-Phospho-L-aspartate (R00480, EC 2.7.2.4). Catalysed by aspartate kinase: lysC (MPHASIOC01_005143); bifunctional aspartokinase / homoserine dehydrogenase 1: thrA (MPHASIOC01_004582); bifunctional aspartokinase / homoserine dehydrogenase 2: MPHASIOC01_005300.
* Sulfate => Adenylyl sulfate. ATP + Sulfate <=> Diphosphate + Adenylyl sulfate (R00529, EC 2.7.7.4). Catalysed by sulfate adenylyltransferase subunit 1: cysN (MPHASIOC01_003183); sulfate adenylyltransferase subunit 2: cysD (MPHASIOC01_003184).
* Pyruvate + L-Aspartate 4-semialdehyde => (2S,4S)-4-Hydroxy-2,3,4,5-tetrahydrodipicolinate. L-Aspartate 4-semialdehyde + Pyruvate <=> (2S,4S)-4-Hydroxy-2,3,4,5-tetrahydrodipicolinate + H2O (R10147, EC 4.3.3.7). Catalysed by 4-hydroxy-tetrahydrodipicolinate synthase: MPHASIOC01_001594, MPHASIOC01_002394, dapA (MPHASIOC01_002774).
* (2S,4S)-4-Hydroxy-2,3,4,5-tetrahydrodipicolinate => 2,3,4,5-Tetrahydrodipicolinate. 2,3,4,5-Tetrahydrodipicolinate + NAD+ + H2O <=> (2S,4S)-4-Hydroxy-2,3,4,5-tetrahydrodipicolinate + NADH + H+ (R04198, EC 1.17.1.8). Catalysed by 4-hydroxy-tetrahydrodipicolinate reductase: dapB (MPHASIOC01_004561).
* (2S,4S)-4-Hydroxy-2,3,4,5-tetrahydrodipicolinate => 2,3,4,5-Tetrahydrodipicolinate. 2,3,4,5-Tetrahydrodipicolinate + NADP+ + H2O <=> (2S,4S)-4-Hydroxy-2,3,4,5-tetrahydrodipicolinate + NADPH + H+ (R04199, EC 1.17.1.8). Catalysed by 4-hydroxy-tetrahydrodipicolinate reductase: dapB.

Other genes on the map
* asd (MPHASIOC01_003874): (GenBank) aspartate-semialdehyde dehydrogenase [K00133; EC 1.2.1.11]
